Organism: Phocoena sinus. Proteins placed by automatic annotation (unreviewed entries).

Sub-pathway: AMP from IMP
Step 1 of 2: adenylosuccinate synthase (EC 6.3.4.4). Genes: ADSS2 (A0A8C9B7B6), ADSS1 (A0A8C9C9I9)
  IMP + L-aspartate + GTP = N(6)-(1,2-dicarboxyethyl)-AMP + GDP + phosphate + 2 H(+) [RHEA:15753]
Step 2 of 2: adenylosuccinate lyase (EC 4.3.2.2). Genes: ADSL (A0A8C9E0Y3)
  N(6)-(1,2-dicarboxyethyl)-AMP = fumarate + AMP [RHEA:16853]
  (2S)-2-[5-amino-1-(5-phospho-beta-D-ribosyl)imidazole-4-carboxamido]succinate = 5-amino-1-(5-phospho-beta-D-ribosyl)imidazole-4-carboxamide + fumarate [RHEA:23920]
Step 2 of 2: adenylosuccinate lyase (EC 4.3.2.2). Genes: ADSL (A0A8C9BSD3)
  (2S)-2-[5-amino-1-(5-phospho-beta-D-ribosyl)imidazole-4-carboxamido]succinate = 5-amino-1-(5-phospho-beta-D-ribosyl)imidazole-4-carboxamide + fumarate [RHEA:23920]
  N(6)-(1,2-dicarboxyethyl)-AMP = fumarate + AMP [RHEA:16853]

Pathway: AMP biosynthesis via de novo pathway (purine metabolism) in Phocoena sinus.
